type IV lipoteichoic acid biosynthesis (S. pneumoniae) in Minicystis rosea
Subsystem of Minicystis-rosea (paromita98/RECONSTRUCTION-OF-GENOME-SCALE-METABOLIC-MODEL), a genome-scale metabolic model of Minicystis rosea. It holds 3 reactions and 1 gene.

1. ATP:choline phosphotransferase, EC 2.7.1.32
   Choline + ATP -> H+ + ADP + Phosphocholine  (cytosol)
   Genes: NZ_CP016211_1_4192927_4193790
   KEGG R01021; MetaNetX MNXR96702

2. CTP:choline-phosphate cytidylyltransferase, EC 2.7.7.15
   CTP + Phosphocholine <-> PPi + CDPcholine  (cytosol)
   KEGG R01890; MetaNetX MNXR96686

3. CTP:choline-phosphate cytidylyltransferase, EC 2.7.7.15
   CTP + 2-Trimethylaminoethylphosphonate <-> PPi + CMP-2-trimethylaminoethylphosphonate  (cytosol)
   KEGG R02590; MetaNetX MNXR107600